5-phospho-alpha-D-ribose 1-diphosphate biosynthesis in Vibrio astriarenae

Class: Metabolic intermediate biosynthesis. Proteins placed by automatic annotation (unreviewed entries).

Sub-pathway: 5-phospho-alpha-D-ribose 1-diphosphate from D-ribose 5-phosphate (route I)
Step 1 of 1: ribose-phosphate diphosphokinase (EC 2.7.6.1). Genes: prs (GT360_04185, A0A7Z2T1S7)
  D-ribose 5-phosphate + ATP = 5-phospho-alpha-D-ribose 1-diphosphate + AMP + H(+) [RHEA:15609]

Not placed at a step:
Member: phosphopentomutase (EC 5.4.2.7). Genes: deoB (GT360_11615, A0A7Z2T4J6)
  alpha-D-ribose 1-phosphate = D-ribose 5-phosphate [RHEA:18793]
  2-deoxy-alpha-D-ribose 1-phosphate = 2-deoxy-D-ribose 5-phosphate [RHEA:27658]
